Organism: Natrinema pellirubrum DSM 15624. Proteins placed by automatic annotation (unreviewed entries).

Member: GTP cyclohydrolase IV (EC 3.5.4.39). Genes: mptA (C488_17004, L0JR66)
  GTP + H2O = 7,8-dihydroneopterin 2',3'-cyclic phosphate + formate + diphosphate + H(+) [RHEA:25860]
Member: beta-ribofuranosylphenol 5'-phosphate synthase (EC 2.4.2.54). Genes: C488_06545 (L0JMU7)
  5-phospho-alpha-D-ribose 1-diphosphate + 4-hydroxybenzoate + H(+) = 4-(beta-D-ribofuranosyl)phenol 5'-phosphate + CO2 + diphosphate [RHEA:48556]

Pathway: 5,6,7,8-tetrahydromethanopterin biosynthesis (cofactor biosynthesis) in Natrinema pellirubrum DSM 15624.
